Photosynthesis > calvin cycle > ribulose-1,5-bisphosphat carboxylase/oxygenase (RuBisCo) activity > RuBisCo regulation > xylulose-1,5-bisphosphate phosphatase (CbbY)
Allium sativum, MapMan bin assignment (PLAZA 5.0)

Identifier: 1.2.1.3.3
Parent bin: Photosynthesis > calvin cycle > ribulose-1,5-bisphosphat carboxylase/oxygenase (RuBisCo) activity > RuBisCo regulation

Genes assigned to this bin (1):
- Asa6G00068
